Pathway: Folate biosynthesis - Azospirillum lipoferum
KEGG pathway ali00790
Organism: Azospirillum lipoferum (Prokaryotes > Bacteria > Alphaproteobacteria > Azospirillum)
Projected from a reference pathway through KEGG orthologs, so not all of it need apply to this organism.
Class: Metabolism > Metabolism of cofactors and vitamins

[Molybdenum cofactor biosynthesis, GTP => molybdenum cofactor (module M00880, complete in this genome)]
1. GTP => (8S)-3',8-Cyclo-7,8-dihydroguanosine 5'-triphosphate. GTP + S-Adenosyl-L-methionine + Reduced acceptor <=> (8S)-3',8-Cyclo-7,8-dihydroguanosine 5'-triphosphate + 5'-Deoxyadenosine + L-Methionine + Acceptor (R09394, EC 4.1.99.22). Catalysed by GTP 3',8-cyclase: moaA (AZOLI_0623).
2. (8S)-3',8-Cyclo-7,8-dihydroguanosine 5'-triphosphate => Precursor Z. (8S)-3',8-Cyclo-7,8-dihydroguanosine 5'-triphosphate + H2O <=> Precursor Z + Diphosphate (R11372, EC 4.6.1.17). Catalysed by cyclic pyranopterin monophosphate synthase: moaC (AZOLI_1093).
3. Precursor Z => Molybdopterin. Precursor Z + 2 Thiocarboxy-[sulfur-carrier protein] <=> Molybdopterin + 2 Sulfur-carrier protein (R09395, EC 2.8.1.12). Catalysed by molybdopterin synthase catalytic subunit: moaE (AZOLI_1304).
4. Molybdopterin => Adenylated molybdopterin. ATP + Molybdopterin <=> Diphosphate + Adenylated molybdopterin (R09726, EC 2.7.7.75). Catalysed by molybdopterin adenylyltransferase: moaB (AZOLI_p50250); molybdopterin adenylyltransferase: mogA (AZOLI_p30083).
5. Adenylated molybdopterin => Molybdoenzyme molybdenum cofactor. Adenylated molybdopterin + Molybdate <=> Molybdoenzyme molybdenum cofactor + AMP + H2O (R09735, EC 2.10.1.1). Catalysed by molybdopterin molybdotransferase: moeA3 (AZOLI_1092), moeA1 (AZOLI_1302), moeA2 (AZOLI_1538), moeA4 (AZOLI_2512), AZOLI_2513.

[Tetrahydrofolate biosynthesis, GTP => THF (module M00126, partly present)]
1. GTP => Formamidopyrimidine nucleoside triphosphate. GTP + H2O <=> Formamidopyrimidine nucleoside triphosphate (R00428, EC 3.5.4.16). Catalysed by GTP cyclohydrolase IA: folE (AZOLI_3091).
2. Formamidopyrimidine nucleoside triphosphate => 2,5-Diaminopyrimidine nucleoside triphosphate. Formamidopyrimidine nucleoside triphosphate + H2O <=> 2,5-Diaminopyrimidine nucleoside triphosphate + Formate (R05046, EC 3.5.4.16). Catalysed by GTP cyclohydrolase IA: folE.
3. 2,5-Diaminopyrimidine nucleoside triphosphate <=> 2,5-Diamino-6-(5'-triphosphoryl-3',4'-trihydroxy-2'-oxopentyl)-amino-4-oxopyrimidine (R05048, EC 3.5.4.16). Catalysed by GTP cyclohydrolase IA: folE.
4. 2,5-Diamino-6-(5'-triphosphoryl-3',4'-trihydroxy-2'-oxopentyl)-amino-4-oxopyrimidine => 7,8-Dihydroneopterin 3'-triphosphate. 7,8-Dihydroneopterin 3'-triphosphate + H2O <=> 2,5-Diamino-6-(5'-triphosphoryl-3',4'-trihydroxy-2'-oxopentyl)-amino-4-oxopyrimidine (R04639, EC 3.5.4.16). Catalysed by GTP cyclohydrolase IA: folE.
5. 7,8-Dihydroneopterin 3'-triphosphate => Dihydroneopterin phosphate. Reaction R04638. No gene is listed for this step.
6. Dihydroneopterin phosphate => 7,8-Dihydroneopterin. Reaction R04621. No gene is listed for this step.
7. 7,8-Dihydroneopterin => 6-(Hydroxymethyl)-7,8-dihydropterin. 7,8-Dihydroneopterin <=> Glycolaldehyde + 6-(Hydroxymethyl)-7,8-dihydropterin (R03504, EC 4.1.2.25). Catalysed by 7,8-dihydroneopterin aldolase/epimerase/oxygenase: AZOLI_p10708, AZOLI_p10900, AZOLI_p40330.
8. 6-(Hydroxymethyl)-7,8-dihydropterin => 6-Hydroxymethyl-7,8-dihydropterin diphosphate. ATP + 6-(Hydroxymethyl)-7,8-dihydropterin <=> AMP + 6-Hydroxymethyl-7,8-dihydropterin diphosphate (R03503, EC 2.7.6.3). Catalysed by 2-amino-4-hydroxy-6-hydroxymethyldihydropteridine diphosphokinase: folK (AZOLI_p10810).
9. From the product of step 7: 6-(Hydroxymethyl)-7,8-dihydropterin => Dihydropteroate. 6-(Hydroxymethyl)-7,8-dihydropterin + 4-Aminobenzoate <=> Dihydropteroate + H2O (R03066, EC 2.5.1.15). Catalysed by dihydropteroate synthase: folP (AZOLI_p50060).
10. From the product of step 8: 6-Hydroxymethyl-7,8-dihydropterin diphosphate => Dihydropteroate. 6-Hydroxymethyl-7,8-dihydropterin diphosphate + 4-Aminobenzoate <=> Diphosphate + Dihydropteroate (R03067, EC 2.5.1.15). Catalysed by dihydropteroate synthase: folP.
11. Dihydropteroate => Dihydrofolate. ATP + Dihydropteroate + L-Glutamate <=> ADP + Orthophosphate + Dihydrofolate (R02237, EC 6.3.2.12, 6.3.2.17). Catalysed by dihydrofolate synthase / folylpolyglutamate synthase: folC (AZOLI_2925).
12. Dihydrofolate <=> Tetrahydrofolate. Tetrahydrofolate + NAD+ <=> Dihydrofolate + NADH + H+ (R00936, EC 1.5.1.3). Catalysed by dihydrofolate reductase: folA (AZOLI_3018). Alternatively: Tetrahydrofolate + NADP+ <=> Dihydrofolate + NADPH + H+ (R00939, EC 1.5.1.3). Catalysed by dihydrofolate reductase: folA.

[PreQ1 biosynthesis, GTP => 7-Aminomethyl-7-deazaguanine (module M00988, partly present)]
1. GTP => Formamidopyrimidine nucleoside triphosphate. Reaction R00428 (folE), as in step 1 of module M00126.
2. Formamidopyrimidine nucleoside triphosphate => 2,5-Diaminopyrimidine nucleoside triphosphate. Reaction R05046 (folE), as in step 2 of module M00126.
3. 2,5-Diaminopyrimidine nucleoside triphosphate => 2,5-Diamino-6-(5'-triphosphoryl-3',4'-trihydroxy-2'-oxopentyl)-amino-4-oxopyrimidine. Reaction R05048 (folE), as in step 3 of module M00126.
4. 2,5-Diamino-6-(5'-triphosphoryl-3',4'-trihydroxy-2'-oxopentyl)-amino-4-oxopyrimidine => 7,8-Dihydroneopterin 3'-triphosphate. Reaction R04639 (folE), as in step 4 of module M00126.
5. 7,8-Dihydroneopterin 3'-triphosphate => 6-Carboxy-5,6,7,8-tetrahydropterin. Reaction R09959. No gene is listed for this step.
6. 6-Carboxy-5,6,7,8-tetrahydropterin => 7-Carboxy-7-carbaguanine. Reaction R10002. No gene is listed for this step.
7. 7-Carboxy-7-carbaguanine => 7-Cyano-7-carbaguanine. 2 ATP + Ammonia + 7-Carboxy-7-carbaguanine <=> 2 AMP + 2 Diphosphate + 7-Cyano-7-carbaguanine (R09978, EC 6.3.4.20). Catalysed by 7-cyano-7-deazaguanine synthase: queC (AZOLI_0491).
8. 7-Cyano-7-carbaguanine => 7-Aminomethyl-7-carbaguanine. 7-Aminomethyl-7-carbaguanine + 2 NADP+ <=> 7-Cyano-7-carbaguanine + 2 NADPH + 2 H+ (R07605, EC 1.7.1.13). Catalysed by 7-cyano-7-deazaguanine reductase: queF (AZOLI_2152), AZOLI_p20327.

[Further reactions]
* GTP => 2,5-Diamino-6-(5-phospho-D-ribosylamino)pyrimidin-4(3H)-one. GTP + 4 H2O <=> Formate + 2,5-Diamino-6-(5-phospho-D-ribosylamino)pyrimidin-4(3H)-one + 2 Orthophosphate (R00425, EC 3.5.4.25). Catalysed by GTP cyclohydrolase II: ribA (AZOLI_0057); 3,4-dihydroxy 2-butanone 4-phosphate synthase / GTP cyclohydrolase II: ribBA (AZOLI_0870).
* 7,8-Dihydroneopterin => 7,8-Dihydroxanthopterin. 7,8-Dihydroneopterin + Oxygen <=> 7,8-Dihydroxanthopterin + Formate + Glycolaldehyde (R11037, EC 1.13.11.81). Catalysed by 7,8-dihydroneopterin aldolase/epimerase/oxygenase: AZOLI_p10708, AZOLI_p10900, AZOLI_p40330.
* 7,8-Dihydroneopterin <=> 7,8-Dihydromonapterin (R11073, EC 5.1.99.8). Catalysed by 7,8-dihydroneopterin aldolase/epimerase/oxygenase: AZOLI_p10708, AZOLI_p10900, AZOLI_p40330.
* Dihydrofolate <=> Folate. Dihydrofolate + NAD+ <=> Folate + NADH + H+ (R02235, EC 1.5.1.3). Catalysed by dihydrofolate reductase: folA.
* Folate => Tetrahydrofolate. Tetrahydrofolate + 2 NAD+ <=> Folate + 2 NADH + 2 H+ (R00937, EC 1.5.1.3). Catalysed by dihydrofolate reductase: folA.
* Tetrahydrofolate <=> THF-L-glutamate. ATP + Tetrahydrofolate + L-Glutamate <=> ADP + Orthophosphate + THF-L-glutamate (R00942, EC 6.3.2.17). Catalysed by dihydrofolate synthase / folylpolyglutamate synthase: folC.
* Folate => Tetrahydrofolate. Tetrahydrofolate + 2 NADP+ <=> Folate + 2 NADPH + 2 H+ (R00940, EC 1.5.1.3). Catalysed by dihydrofolate reductase: folA.
* Dihydrofolate <=> Folate. Dihydrofolate + NADP+ <=> Folate + NADPH + H+ (R02236, EC 1.5.1.3). Catalysed by dihydrofolate reductase: folA.
* 4a-Hydroxytetrahydrobiopterin => Dihydrobiopterin. 4a-Hydroxytetrahydrobiopterin <=> Dihydrobiopterin + H2O (R04734, EC 4.2.1.96). Catalysed by 4a-hydroxytetrahydrobiopterin dehydratase: AZOLI_0660, phhB (AZOLI_2902).
* 7,8-Dihydrobiopterin => Tetrahydrobiopterin. Tetrahydrobiopterin + NADP+ <=> 7,8-Dihydrobiopterin + NADPH + H+ (R11765, EC 1.5.1.3). Catalysed by dihydrofolate reductase: folA.
* Molybdoenzyme molybdenum cofactor => Guanylyl molybdenum cofactor. Molybdoenzyme molybdenum cofactor + GTP <=> Guanylyl molybdenum cofactor + Diphosphate (R11581, EC 2.7.7.77). Catalysed by molybdenum cofactor guanylyltransferase: mobA (AZOLI_0629).
* Chorismate => 4-Amino-4-deoxychorismate. Chorismate + L-Glutamine <=> 4-Amino-4-deoxychorismate + L-Glutamate (R01716, EC 2.6.1.85). Catalysed by para-aminobenzoate synthetase component I: pabB1 (AZOLI_p10880), pabB2 (AZOLI_p30458).
* 5,6,7,8-Tetrahydromethanopterin => Tetrahydrosarcinapterin. ATP + 5,6,7,8-Tetrahydromethanopterin + L-Glutamate <=> ADP + Orthophosphate + Tetrahydrosarcinapterin (R09594, EC 6.3.2.33). Catalysed by tetrahydromethanopterin:alpha-L-glutamate ligase: AZOLI_p10699, AZOLI_p10888.
* 7,8-Dihydromethanopterin => 5,6,7,8-Tetrahydromethanopterin. 5,6,7,8-Tetrahydromethanopterin + Acceptor <=> 7,8-Dihydromethanopterin + Reduced acceptor (R10802, EC 1.5.99.15). Catalysed by dihydromethanopterin reductase (acceptor): AZOLI_p10902.
* 5-Phospho-alpha-D-ribose 1-diphosphate + 4-Hydroxybenzoate => 4-(beta-D-Ribofuranosyl)phenol 5'-phosphate. 5-Phospho-alpha-D-ribose 1-diphosphate + 4-Hydroxybenzoate <=> 4-(beta-D-Ribofuranosyl)phenol 5'-phosphate + CO2 + Diphosphate (R11102, EC 2.4.2.54). Catalysed by beta-ribofuranosylaminobenzene 5'-phosphate synthase: AZOLI_p10689, AZOLI_p10892.
* THF-polyglutamate <=> THF-polyglutamate. ATP + THF-polyglutamate(n) + L-Glutamate <=> ADP + Orthophosphate + THF-polyglutamate(n+1) (R04241, EC 6.3.2.17). Catalysed by dihydrofolate synthase / folylpolyglutamate synthase: folC.

[Modules complete in this genome]
* Molybdenum cofactor biosynthesis, GTP => molybdenum cofactor (M00880)
